Ether lipid biosynthesis in Thalassarche chlororhynchos

Class: Glycerolipid metabolism. Proteins placed by automatic annotation (unreviewed entries).

Member: alkylglycerone-phosphate synthase (EC 2.5.1.26). Genes: Agps (THACHL_R04590, A0A7L3JDZ0)
  a long chain fatty alcohol + a 1-acylglycerone 3-phosphate = a 1-O-alkylglycerone 3-phosphate + a long-chain fatty acid + H(+) [RHEA:36171]
